# Lipid metabolism > galactolipid and sulfolipid biosynthesis

Organism: Cucumis sativus
Source: MapMan bin assignment (MapMan store resource 536)

Lipid metabolism > galactolipid and sulfolipid biosynthesis > phosphatidate phosphatase (3):
- csav3_2g027980
- csav3_3g035210
- csav3_4g024550

Lipid metabolism > galactolipid and sulfolipid biosynthesis > monogalactosyldiacylglycerol synthase (MGD) (2):
csav3_2g032580 csav3_2g003280

Lipid metabolism > galactolipid and sulfolipid biosynthesis > digalactosyldiacylglycerol synthase (DGD) (2):
csav3_6g041120, csav3_3g009130

Lipid metabolism > galactolipid and sulfolipid biosynthesis > galactolipid galactosyltransferase (SFR2) (2):
- csav3_6g028400
- csav3_ung230070

Lipid metabolism > galactolipid and sulfolipid biosynthesis > plastidial UDP-glucose pyrophosphorylase (UGP) (1):
csav3_6g001960

Lipid metabolism > galactolipid and sulfolipid biosynthesis > UDP-sulfoquinovose synthase (SQD1) (1):
csav3_4g035660

Lipid metabolism > galactolipid and sulfolipid biosynthesis > UDP-sulfoquinovose:DAG sulfoquinovosyltransferase (SQD2) (1):
- csav3_3g034100

Identifier: 5.3
Parent bin: Lipid metabolism
Child terms with annotated genes: Lipid metabolism > galactolipid and sulfolipid biosynthesis > phosphatidate phosphatase (3); Lipid metabolism > galactolipid and sulfolipid biosynthesis > monogalactosyldiacylglycerol synthase (MGD) (2); Lipid metabolism > galactolipid and sulfolipid biosynthesis > digalactosyldiacylglycerol synthase (DGD) (2); Lipid metabolism > galactolipid and sulfolipid biosynthesis > galactolipid galactosyltransferase (SFR2) (2); Lipid metabolism > galactolipid and sulfolipid biosynthesis > plastidial UDP-glucose pyrophosphorylase (UGP) (1); Lipid metabolism > galactolipid and sulfolipid biosynthesis > UDP-sulfoquinovose synthase (SQD1) (1); Lipid metabolism > galactolipid and sulfolipid biosynthesis > UDP-sulfoquinovose:DAG sulfoquinovosyltransferase (SQD2) (1)
